Organism: Zea mays M162W
Source: MaizeGDB_E2P2_M162W E2P2 pathway table (computationally predicted pathway/genome database)

Reaction steps:
1. keto-D-fructose + D-glucopyranose => D-glucono-1,5-lactone + D-sorbitol (EC 1.1.99.28)
   enzyme: glucose-fructose oxidoreductase, encoded by Zm00033ab099720
2. D-glucono-1,5-lactone + H2O => H+ + D-gluconate (EC 3.1.1.17; spontaneous)
3. ATP + D-gluconate => H+ + D-gluconate 6-phosphate + ADP (EC 2.7.1.12)
   enzyme: gluconokinase, encoded by Zm00033ab187690

Genes (2): Zm00033ab099720, Zm00033ab187690

This is the pathway sorbitol biosynthesis II

Identifier: PWY-5530
Pathway class: Sorbitol Biosynthesis
Evidence in the reference record: computational

Summary (from the reference record of this pathway):
Summary from MetaCyc:

Sorbitol (D-glucitol) is a polyol found in many fruits (see D-sorbitol biosynthesis I). It is used commercially as a sweetener, humectant, texturizer, softener, and is a precursor of other products of commercial interest including vitamin C (see L-ascorbate biosynthesis III). It is produced by mainly chemical methods. The Gram-negative, fermentative, α-proteobacterium Zymomonas mobilis has been shown to biosynthesize sorbitol and gluconolactone from glucose and fructose in a one-step enzymatic reaction catalyzed by a unique enzyme, glucose-fructose oxidoreductase. This reaction has potential for the biotechnological production of sorbitol. Reviewed in and [PMID 15304760].

This reaction takes place in the periplasm. Periplasmic glucose and fructose are derived from sucrose in the environment via extracellular levan sucrase (LevU) and sucrase (invertase, InvB) secreted by this organism. Glucose and fructose enter the cell by a facilitated diffusion system. These extracellular enzymes allow Z. mobilis to utilize sucorse from sugar-rich plant saps, or honey as an energy source [PMID 10333527]. Reviewed in and [PMID 15304760].

Glucono-δ-lactone in the periplasm is converted to gluconate by a lactonase. Sorbitol and gluconate are transported into the cytosol via sorbitol and gluconate carriers. Sorbitol is not metabolized further. It accumulates in the cytosol and may serve as an osmoprotectant when the organism grows in environments of high external osmolarity created by high concentrations of sugars, such as in saps from dessicated plants (in [PMID 8002594] and reviewed in ). Gluconate is converted to 6-phosphogluconate, which enters the Entner-Doudoroff pathway, as shown by the pathway link. Pyruvate produced by this pathway, or by subsequent glycolytic reactions (see the pathway link in Entner-Doudoroff shunt) is fermented anaerobically to mainly ethanol and carbon dioxide (see pyruvate fermentation to ethanol II). Reviewed in and [PMID 15304760]. 

Glucose and fructose can also directly enter the cytosol via facilitators and are fermented anaerobically to mainly ethanol and carbon dioxide. Aerobically, acetaldehyde and acetate are also produced. Zymomonas mobilis is a source of biotechnologically produced ethanol (in [PMID 9805385]). Reviewed in and [PMID 15304760].
